DNA replication in Entomobacter blattae

Class: Genetic information processing. Proteins placed by automatic annotation (unreviewed entries).

Member: ribonucleoside-diphosphate reductase (EC 1.17.4.1). Genes: nrdB (JGUZn3_21820, A0A7H1NUC4), nrdA (JGUZn3_21830, A0A7H1NUC5)
  a 2'-deoxyribonucleoside 5'-diphosphate + [thioredoxin]-disulfide + H2O = a ribonucleoside 5'-diphosphate + [thioredoxin]-dithiol [RHEA:23252]
